A KEGG organism pathway
Organism: Pseudoduganella flava (Prokaryotes > Bacteria > Betaproteobacteria > Pseudoduganella)
Genes are placed on KEGG's reference pathway by orthology. The organism may not use every step.

[Reaction sequence 1]
Step 1: Pantothenate => D-4'-Phosphopantothenate. ATP + Pantothenate <=> ADP + D-4'-Phosphopantothenate (R03018, EC 2.7.1.33). Catalysed by type III pantothenate kinase: GO485_20105.
Step 2: D-4'-Phosphopantothenate => (R)-4'-Phosphopantothenoyl-L-cysteine. CTP + D-4'-Phosphopantothenate + L-Cysteine <=> CMP + Diphosphate + (R)-4'-Phosphopantothenoyl-L-cysteine (R04231, EC 6.3.2.5). Catalysed by phosphopantothenoylcysteine decarboxylase / phosphopantothenate---cysteine ligase: coaBC (GO485_09745).
Step 3: (R)-4'-Phosphopantothenoyl-L-cysteine => Pantetheine 4'-phosphate. (R)-4'-Phosphopantothenoyl-L-cysteine <=> Pantetheine 4'-phosphate + CO2 (R03269, EC 4.1.1.36). Catalysed by phosphopantothenoylcysteine decarboxylase / phosphopantothenate---cysteine ligase: coaBC.
Step 4: Pantetheine 4'-phosphate <=> Dephospho-CoA. ATP + Pantetheine 4'-phosphate <=> Diphosphate + Dephospho-CoA (R03035, EC 2.7.7.3). Catalysed by pantetheine-phosphate adenylyltransferase: coaD (GO485_16010).
Step 5: Dephospho-CoA => CoA. ATP + Dephospho-CoA <=> ADP + CoA (R00130, EC 2.7.1.24). Catalysed by dephospho-CoA kinase: GO485_21125.

[Reaction sequence 2]
Step 1: Uracil <=> 5,6-Dihydrouracil. 5,6-Dihydrouracil + NAD+ <=> Uracil + NADH + H+ (R00977, EC 1.3.1.1). Catalysed by dihydropyrimidine dehydrogenase (NAD+) subunit PreT: GO485_21535; dihydropyrimidine dehydrogenase (NAD+) subunit PreA: preA (GO485_21540).
Step 2: 5,6-Dihydrouracil => 3-Ureidopropionate. 5,6-Dihydrouracil + H2O <=> 3-Ureidopropionate (R02269, EC 3.5.2.2). Catalysed by dihydropyrimidinase: hydA (GO485_21550).
Step 3: 3-Ureidopropionate => beta-Alanine. 3-Ureidopropionate + H2O <=> beta-Alanine + CO2 + Ammonia (R00905, EC 3.5.1.6). Catalysed by beta-ureidopropionase / N-carbamoyl-L-amino-acid hydrolase: GO485_21555, GO485_21580.
Step 4: New starting compound: Thymine => (R)-5,6-Dihydrothymine. (R)-5,6-Dihydrothymine + NAD+ <=> Thymine + NADH + H+ (R11026, EC 1.3.1.1). Catalysed by dihydropyrimidine dehydrogenase (NAD+) subunit PreT: GO485_21535; dihydropyrimidine dehydrogenase (NAD+) subunit PreA: preA.
Step 5: (R)-5,6-Dihydrothymine => (R)-3-Ureidoisobutyrate. (R)-5,6-Dihydrothymine + H2O <=> (R)-3-Ureidoisobutyrate (R03055, EC 3.5.2.2). Catalysed by dihydropyrimidinase: hydA.
Step 6: (R)-3-Ureidoisobutyrate => (R)-3-Amino-2-methylpropanoate. (R)-3-Ureidoisobutyrate + H2O <=> (R)-3-Amino-2-methylpropanoate + CO2 + Ammonia (R04666, EC 3.5.1.6). Catalysed by beta-ureidopropionase / N-carbamoyl-L-amino-acid hydrolase: GO485_21555, GO485_21580.

[Reaction sequence 3 (genes listed for only part of it)]
Step 1: L-Valine <=> 3-Methyl-2-oxobutanoic acid. L-Valine + 2-Oxoglutarate <=> 3-Methyl-2-oxobutanoic acid + L-Glutamate (R01214, EC 2.6.1.42). Catalysed by branched-chain amino acid aminotransferase: GO485_05695.
Step 2: 3-Methyl-2-oxobutanoic acid => 2-Dehydropantoate. 5,10-Methylenetetrahydrofolate + 3-Methyl-2-oxobutanoic acid + H2O <=> Tetrahydrofolate + 2-Dehydropantoate (R01226, EC 2.1.2.11). Catalysed by 3-methyl-2-oxobutanoate hydroxymethyltransferase: panB (GO485_13075).
Step 3: 2-Dehydropantoate <=> (R)-Pantoate. (R)-Pantoate + NADP+ <=> 2-Dehydropantoate + NADPH + H+ (R02472, EC 1.1.1.169). Catalysed by 2-dehydropantoate 2-reductase: GO485_18910, GO485_25495.
Step 4: New starting compound: L-Aspartate => beta-Alanine. Reaction R00489. No gene is listed for this step.
Step 5: (R)-Pantoate + beta-Alanine => Pantothenate. ATP + (R)-Pantoate + beta-Alanine <=> AMP + Diphosphate + Pantothenate (R02473, EC 6.3.2.1). Catalysed by pantoate--beta-alanine ligase: GO485_06435.

[Further reactions]
3-Aminopropanal => beta-Alanine. 3-Aminopropanal + NAD+ + H2O <=> beta-Alanine + NADH + H+ (R00904, EC 1.2.1.3). Catalysed by aldehyde dehydrogenase (NAD+): GO485_21460, GO485_24325.
CoA + Apo-[acyl-carrier protein] => Acyl-carrier protein + Adenosine 3',5'-bisphosphate. CoA + Apo-[acyl-carrier protein] <=> Adenosine 3',5'-bisphosphate + Acyl-carrier protein (R01625, EC 2.7.8.7, 2.7.8.-). Catalysed by holo-[acyl-carrier protein] synthase: GO485_05980; enterobactin synthetase component D / holo-[acyl-carrier protein] synthase: GO485_27390; 4'-phosphopantetheinyl transferase: GO485_00310, GO485_08210.
Acyl-carrier protein => Pantetheine 4'-phosphate + Apo-[acyl-carrier protein]. Acyl-carrier protein + H2O <=> Pantetheine 4'-phosphate + Apo-[acyl-carrier protein] (R01623, EC 3.1.4.14). Catalysed by acyl carrier protein phosphodiesterase: GO485_15980.
Pyruvate => (S)-2-Acetolactate. (S)-2-Acetolactate + CO2 <=> 2 Pyruvate (R00226, EC 2.2.1.6). Catalysed by acetolactate synthase I/II/III large subunit: GO485_01865, GO485_07345, GO485_20920; acetolactate synthase I/III small subunit: ilvN (GO485_07340).
(S)-2-Acetolactate => (R)-2,3-Dihydroxy-3-methylbutanoate. (R)-2,3-Dihydroxy-3-methylbutanoate + NADP+ <=> (S)-2-Acetolactate + NADPH + H+ (R04439, EC 1.1.1.86). Catalysed by ketol-acid reductoisomerase: ilvC (GO485_07335).
(R)-2,3-Dihydroxy-3-methylbutanoate => 3-Methyl-2-oxobutanoic acid. (R)-2,3-Dihydroxy-3-methylbutanoate <=> 3-Methyl-2-oxobutanoic acid + H2O (R04441, EC 4.2.1.9). Catalysed by dihydroxy-acid dehydratase: ilvD (GO485_10335).
Pantetheine => Pantetheine 4'-phosphate. ATP + Pantetheine <=> ADP + Pantetheine 4'-phosphate (R02971, EC 2.7.1.33). Catalysed by type III pantothenate kinase: GO485_20105.
N-((R)-Pantothenoyl)-L-cysteine => (R)-4'-Phosphopantothenoyl-L-cysteine. ATP + N-((R)-Pantothenoyl)-L-cysteine <=> ADP + (R)-4'-Phosphopantothenoyl-L-cysteine (R04391, EC 2.7.1.33). Catalysed by type III pantothenate kinase: GO485_20105.

This pathway is Pantothenate and CoA biosynthesis - Pseudoduganella flava.
KEGG pathway mfla00770
Class: Metabolism > Metabolism of cofactors and vitamins

[Modules complete in this genome]
Valine/isoleucine biosynthesis, pyruvate => valine / 2-oxobutanoate => isoleucine (M00019)
Pyrimidine degradation, uracil => beta-alanine, thymine => 3-aminoisobutanoate (M00046)
Coenzyme A biosynthesis, pantothenate => CoA (M00120)
